Fatty acid biosynthesis in Sparassis crispa

Class: Lipid metabolism. Proteins placed by automatic annotation (unreviewed entries).

Member: very-long-chain (3R)-3-hydroxyacyl-CoA dehydratase (EC 4.2.1.134). Genes: SCP_0304230 (A0A401GET0)
  a very-long-chain (3R)-3-hydroxyacyl-CoA = a very-long-chain (2E)-enoyl-CoA + H2O [RHEA:45812]
